UMP biosynthesis via salvage pathway in Mycobacterium shigaense

Class: Pyrimidine metabolism. Proteins placed by automatic annotation (unreviewed entries).

Sub-pathway: UMP from uracil
Step 1 of 1: uracil phosphoribosyltransferase (EC 2.4.2.9). Genes: upp (MSG_01125, A0A1Z4EEB2)
  UMP + diphosphate = 5-phospho-alpha-D-ribose 1-diphosphate + uracil [RHEA:13017]
